Organism: Phytohabitans suffuscus. Proteins placed by automatic annotation (unreviewed entries).

Member. Genes: hypF (Psuf_092140, A0A6F8Z1D3)
  C-terminal L-cysteinyl-[HypE protein] + carbamoyl phosphate + ATP + H2O = C-terminal S-carboxamide-L-cysteinyl-[HypE protein] + AMP + phosphate + diphosphate + H(+) [RHEA:55636]

Pathway: [NiFe] hydrogenase maturation (protein modification) in Phytohabitans suffuscus.
